Dimethylallyl diphosphate biosynthesis in Bordetella pertussis 18323

Class: Isoprenoid biosynthesis. Proteins placed by automatic annotation (unreviewed entries).

Sub-pathway: dimethylallyl diphosphate from (2E)-4-hydroxy-3-methylbutenyl diphosphate
Step 1 of 1: 4-hydroxy-3-methylbut-2-enyl diphosphate reductase (EC 1.17.7.4). Genes: lytB (BN118_1202, A0A0U1RNA0)
  isopentenyl diphosphate + 2 oxidized [2Fe-2S]-[ferredoxin] + H2O = (2E)-4-hydroxy-3-methylbut-2-enyl diphosphate + 2 reduced [2Fe-2S]-[ferredoxin] + 2 H(+) [RHEA:24488]
  dimethylallyl diphosphate + 2 oxidized [2Fe-2S]-[ferredoxin] + H2O = (2E)-4-hydroxy-3-methylbut-2-enyl diphosphate + 2 reduced [2Fe-2S]-[ferredoxin] + 2 H(+) [RHEA:24825]
